Pathway: Vitamin B6 metabolism - Quatrionicoccus australiensis
KEGG pathway qau00750
Organism: Quatrionicoccus australiensis (Prokaryotes > Bacteria > Betaproteobacteria > Quatrionicoccus)
The steps and any description are KEGG's general ones. This genome's genes are matched to them by orthology.
Class: Metabolism > Metabolism of cofactors and vitamins

Pyridoxal phosphate biosynthesis, erythrose-4P => pyridoxal-P (module M00124, partly present)
Step 1: D-Erythrose 4-phosphate <=> 4-Phospho-D-erythronate. D-Erythrose 4-phosphate + NAD+ + H2O <=> 4-Phospho-D-erythronate + NADH + H+ (R01825, EC 1.2.1.72). Catalysed by D-erythrose 4-phosphate dehydrogenase: KI612_03235.
Step 2: 4-Phospho-D-erythronate <=> 2-Oxo-3-hydroxy-4-phosphobutanoate. Reaction R04210. No gene is listed for this step.
Step 3: 2-Oxo-3-hydroxy-4-phosphobutanoate <=> O-Phospho-4-hydroxy-L-threonine. O-Phospho-4-hydroxy-L-threonine + 2-Oxoglutarate <=> 2-Oxo-3-hydroxy-4-phosphobutanoate + L-Glutamate (R05085, EC 2.6.1.52). Catalysed by phosphoserine aminotransferase: serC (KI612_14260), KI612_17930.
Step 4: O-Phospho-4-hydroxy-L-threonine => 2-Amino-3-oxo-4-phosphonooxybutyrate. O-Phospho-4-hydroxy-L-threonine + NAD+ <=> 2-Amino-3-oxo-4-phosphonooxybutyrate + NADH + H+ (R05681, EC 1.1.1.262). Catalysed by 4-hydroxythreonine-4-phosphate dehydrogenase: pdxA (KI612_03080).
Step 5: 2-Amino-3-oxo-4-phosphonooxybutyrate => 3-Amino-2-oxopropyl phosphate. 2-Amino-3-oxo-4-phosphonooxybutyrate <=> 3-Amino-2-oxopropyl phosphate + CO2 (R07406, EC 1.1.1.262). Catalysed by 4-hydroxythreonine-4-phosphate dehydrogenase: pdxA.
Step 6: 3-Amino-2-oxopropyl phosphate => Pyridoxine phosphate. 3-Amino-2-oxopropyl phosphate + 1-Deoxy-D-xylulose 5-phosphate <=> Pyridoxine phosphate + Orthophosphate + 2 H2O (R05838, EC 2.6.99.2). Catalysed by pyridoxine 5-phosphate synthase: KI612_09370.
Step 7: Pyridoxine phosphate => Pyridoxal phosphate. Reaction R00278. No gene is listed for this step.

Further reactions
* O-Phospho-4-hydroxy-L-threonine => 4-Hydroxy-L-threonine. O-Phospho-4-hydroxy-L-threonine + H2O <=> 4-Hydroxy-L-threonine + Orthophosphate (R05086, EC 4.2.3.1). Catalysed by threonine synthase: KI612_10345.
